Organism: Desulfofarcimen acetoxidans DSM 771, genome GCF_000024205.1 (Clostridia); 6 of 9 orthologous groups of one pathway present.

- FolE, GTP cyclohydrolase I (COG0302; EC 3.5.4.16): DTOX_RS06615 (WP_015756954.1, 188 aa)
  GTP + H2O = 7,8-dihydroneopterin 3'-triphosphate + formate + H(+)
- NIF3, GTP cyclohydrolase II (COG0327; EC 3.5.4.16): DTOX_RS11710 (WP_015757904.1, 317 aa), DTOX_RS14700 (WP_015758478.1, 373 aa)
  GTP + H2O = 7,8-dihydroneopterin 3'-triphosphate + formate + H(+)
- FolB, Dihydroneopterin aldolase (COG1539; EC 4.1.2.25): DTOX_RS01175 (WP_015755910.1, 121 aa)
  7,8-dihydroneopterin = 6-hydroxymethyl-7,8-dihydropterin + glycolaldehyde
- FolK, 7,8-dihydro-6-hydroxymethylpterin-pyrophosphokinase (COG0801; EC 2.7.6.3): DTOX_RS01180 (WP_015755911.1, 166 aa)
  6-hydroxymethyl-7,8-dihydropterin + ATP = (7,8-dihydropterin-6-yl)methyl diphosphate + AMP + H(+)
- FolP, Dihydropteroate synthase (COG0294; EC 2.5.1.15): DTOX_RS01170 (WP_015755909.1, 394 aa)
  (7,8-dihydropterin-6-yl)methyl diphosphate + 4-aminobenzoate = 7,8-dihydropteroate + diphosphate
- FolC, Folylpolyglutamate synthase/Dihydrofolate synthase (COG0285; EC 6.3.2.12;EC 6.3.2.17): DTOX_RS16215 (WP_015758766.1, 429 aa)
  7,8-dihydropteroate + L-glutamate + ATP = 7,8-dihydrofolate + ADP + phosphate + H(+); (6S)-5,6,7,8-tetrahydrofolyl-(gamma-L-Glu)(n) + L-glutamate + ATP = (6S)-5,6,7,8-tetrahydrofolyl-(gamma-L-Glu)(n+1) + ADP + phosphate + H(+)
Not found in this genome: FolE2 (COG1469), PhoA (COG1785), FolA (COG0262)

Pathway or system: Folate biosynthesis.
